Organism: Acer truncatum
Source: MapMan bin assignment (PLAZA 5.0)

Core components (1):
Atru.chr2.3403

Essential co-factor components (13):
Atru.BG.200.p, Atru.BG.300.p, Atru.chr10.266, Atru.chr11.1096, Atru.chr11.1605, Atru.chr12.1257, Atru.chr13.1568, Atru.chr2.1137, Atru.chr6.138, Atru.chr6.1967, Atru.chr8.2127, Atru.chr9.1023, Atru.chr9.2175

Regulatory co-factor components (12):
Atru.chr12.2427, Atru.chr11.1961, Atru.chr3.3995, Atru.chr6.1580, Atru.chr6.3545, Atru.chr6.3237, Atru.chr1.2848, Atru.chr8.2123, Atru.chr12.2246, Atru.chr10.647, Atru.chr4.1737, Atru.chr11.1968

MapMan bin: RNA biosynthesis > organelle machinery > RNA polymerase activities > plastid-encoded RNA polymerase (PEP) complex
Identifier: 15.6.1.2
Parent bin: RNA biosynthesis > organelle machinery > RNA polymerase activities
Child terms with annotated genes: RNA biosynthesis > organelle machinery > RNA polymerase activities > plastid-encoded RNA polymerase (PEP) complex > core components (1); RNA biosynthesis > organelle machinery > RNA polymerase activities > plastid-encoded RNA polymerase (PEP) complex > essential co-factor components (13); RNA biosynthesis > organelle machinery > RNA polymerase activities > plastid-encoded RNA polymerase (PEP) complex > regulatory co-factor components (12)
